One subsystem of EMBL GEMs Lewinella agarilytica DSM 24740, a genome-scale metabolic model of Lewinella agarilytica DSM 24740: 3 reactions and 2 genes.
The model file names no subsystems; reactions are grouped by the subsystem or pathway that their identifiers have in BiGG, VMH, KEGG or MetaCyc, so a group may be only a fragment of its pathway.

1. Dihydroneopterin aldolase
   Dihydroneopterin => Glycolaldehyde + 2 Amino 4 hydroxy 6 hydroxymethyl 7 8 dihydropteridine  (cytosol)
   Genes: WP_090166186.1

2. Dihydropteroate synthase
   4-Aminobenzoate + 2 Amino 4 hydroxy 6 hydroxymethyl 7 8 dihydropteridine => Dihydropteroate + H2O  (cytosol)
   Genes: WP_090166186.1

3. PABB, EC 2.6.1.85
   Chorismate + Ammonium => 4-amino-4-deoxychorismate + H2O  (cytosol)
   Genes: WP_090165054.1

Subsystem: Folate biosynthesis